Organism: Oreochromis aureus. Proteins placed by automatic annotation (unreviewed entries).

Sub-pathway: L-arginine from L-ornithine and carbamoyl phosphate
Step 2 of 3: argininosuccinate synthase (EC 6.3.4.5). Genes: ASS1 (A0A668VCE7)
  L-citrulline + L-aspartate + ATP = 2-(N(omega)-L-arginino)succinate + AMP + diphosphate + H(+) [RHEA:10932]

Pathway: L-arginine biosynthesis (amino-acid biosynthesis) in Oreochromis aureus.
